# Inositol phosphate metabolism - Paenisporosarcina antarctica
KEGG pathway panc00562
Organism: Paenisporosarcina antarctica (Prokaryotes > Bacteria > Bacilli > Paenisporosarcina)
The steps and any description are KEGG's general ones. This genome's genes are matched to them by orthology.
Class: Metabolism > Carbohydrate metabolism

## Reactions
* 1D-myo-Inositol 3-phosphate => myo-Inositol. 1D-myo-Inositol 3-phosphate + H2O <=> myo-Inositol + Orthophosphate (R01187, EC 3.1.3.25). Catalysed by myo-inositol-1(or 4)-monophosphatase: E2636_10750.
* Inositol 1-phosphate => myo-Inositol. Inositol 1-phosphate + H2O <=> myo-Inositol + Orthophosphate (R01185, EC 3.1.3.25). Catalysed by myo-inositol-1(or 4)-monophosphatase: E2636_10750.
* 3-Oxopropanoate => Acetyl-CoA. 3-Oxopropanoate + CoA + NAD+ <=> Acetyl-CoA + CO2 + NADH + H+ (R00705, EC 1.2.1.18, 1.2.1.27). Catalysed by malonate-semialdehyde dehydrogenase (acetylating) / methylmalonate-semialdehyde dehydrogenase: E2636_03390, E2636_09130.
* 3-Oxopropanoate => Acetyl-CoA. 3-Oxopropanoate + CoA + NADP+ <=> Acetyl-CoA + CO2 + NADPH + H+ (R00706, EC 1.2.1.18). Catalysed by malonate-semialdehyde dehydrogenase (acetylating) / methylmalonate-semialdehyde dehydrogenase: E2636_03390, E2636_09130.
* Glycerone phosphate => D-Glyceraldehyde 3-phosphate. D-Glyceraldehyde 3-phosphate <=> Glycerone phosphate (R01015, EC 5.3.1.1). Catalysed by triosephosphate isomerase (TIM): E2636_04860.
* myo-Inositol 4-phosphate => myo-Inositol. myo-Inositol 4-phosphate + H2O <=> myo-Inositol + Orthophosphate (R01186, EC 3.1.3.25). Catalysed by myo-inositol-1(or 4)-monophosphatase: E2636_10750.
* scyllo-Inositol <=> 2,4,6/3,5-Pentahydroxycyclohexanone. scyllo-Inositol + NADP+ <=> 2,4,6/3,5-Pentahydroxycyclohexanone + NADPH + H+ (R09954, EC 1.1.1.-). Catalysed by scyllo-inositol 2-dehydrogenase (NADP+): E2636_04710.
